MapMan bin: Phytohormone action > abscisic acid > transport
Species: Magnolia biondii
Database: MapMan bin assignment (PLAZA 5.0)
Identifier: 11.1.4
Parent bin: Phytohormone action > abscisic acid
Child terms with annotated genes: Phytohormone action > abscisic acid > transport > abscisic acid transporter (AIT) (3); Phytohormone action > abscisic acid > transport > abscisic acid transporter (ABCG31) (1)

Phytohormone action > abscisic acid > transport > abscisic acid transporter (AIT) (3):
MBI05_g17480_MAGBIO MBI07_g33218_MAGBIO MBI15_g37230_MAGBIO

Phytohormone action > abscisic acid > transport > abscisic acid transporter (ABCG31) (1):
MBI14_g31685_MAGBIO
